A KEGG organism pathway
Organism: Gambusia affinis (western mosquitofish) (Eukaryotes > Animals > Fishes > other Teleostei)
The steps and any description are KEGG's general ones. This genome's genes are matched to them by orthology.

[Reactions]
1-Methylxanthine => 1-Methyluric acid. 1-Methylxanthine + H2O + Oxygen <=> 1-Methyluric acid + Hydrogen peroxide (R07942, EC 1.17.3.2). Catalysed by xanthine dehydrogenase/oxidase: xdh (122826981).
1,3,7-Trimethyluric acid => 3,6,8-Trimethylallantoin. 1,3,7-Trimethyluric acid + Oxygen + 2 H2O <=> 3,6,8-Trimethylallantoin + CO2 + Hydrogen peroxide (R07981, EC 1.7.3.3). Catalysed by urate oxidase: uox (122838692).
1,7-Dimethylxanthine <=> 5-Acetylamino-6-formylamino-3-methyluracil (R07940, EC 2.3.1.5). Catalysed by arylamine N-acetyltransferase: 122847283.
1,7-Dimethylxanthine => 1,7-Dimethyluric acid. 1,7-Dimethylxanthine + Oxygen + H2O <=> 1,7-Dimethyluric acid + Hydrogen peroxide (R07977, EC 1.17.3.2). Catalysed by xanthine dehydrogenase/oxidase: xdh.
Theobromine => 3,7-Dimethyluric acid. Theobromine + H2O + Oxygen <=> 3,7-Dimethyluric acid + Hydrogen peroxide (R07978, EC 1.17.3.2). Catalysed by xanthine dehydrogenase/oxidase: xdh.
7-Methylxanthine => 7-Methyluric acid. 7-Methylxanthine + Oxygen + H2O <=> 7-Methyluric acid + Hydrogen peroxide (R07979, EC 1.17.3.2). Catalysed by xanthine dehydrogenase/oxidase: xdh.

[Compounds on the reference map, across all species]
Glyoxylate; Xanthine; Xanthosine; Theophylline; Theobromine; Caffeine; 1,7-Dimethylxanthine; 7-Methylxanthosine; 7-Methylxanthine; 7-Methyluric acid; 1,7-Dimethyluric acid; 3-Methylxanthine; 1-Methylxanthine; 1-Methyluric acid; 3,7-Dimethyluric acid; 1,3,7-Trimethyluric acid; 3,6,8-Trimethylallantoin; N-Methylurea; N,N'-Dimethylurea; 5-Acetylamino-6-formylamino-3-methyluracil; 5-Acetylamino-6-amino-3-methyluracil; 1,3,7-Trimethyl-5-hydroxyisourate

This pathway is Caffeine metabolism - Gambusia affinis (western mosquitofish).
KEGG pathway gaf00232
Class: Metabolism > Biosynthesis of other secondary metabolites

[Related pathways]
Purine metabolism; Glyoxylate and dicarboxylate metabolism
